L-homocysteine biosynthesis in Pseudobacteroides cellulosolvens ATCC 35603 = DSM 2933

Class: Amino-acid biosynthesis. Proteins placed by automatic annotation (unreviewed entries).

Sub-pathway: L-homocysteine from S-adenosyl-L-homocysteine
Step 1 of 1: adenosylhomocysteinase (EC 3.13.2.1). Genes: ahcY (Bccel_2474, A0A0L6JN36)
  S-adenosyl-L-homocysteine + H2O = L-homocysteine + adenosine [RHEA:21708]
